Prephenate biosynthesis in Oryza meyeriana var. granulata

Class: Metabolic intermediate biosynthesis. Proteins placed by automatic annotation (unreviewed entries).

Sub-pathway: prephenate from chorismate
Step 1 of 1: chorismate mutase (EC 5.4.99.5). Genes: E2562_002378 (A0A6G1BIW7), E2562_028701 (A0A6G1CJB3), E2562_009075 (A0A6G1D043), E2562_002973 (A0A6G1DED0)
  chorismate = prephenate [RHEA:13897]
